Organism: Ananas comosus
Source: PineappleCyc enzyme list, placed on PMN pathways by enzyme name (computationally predicted pathway/genome database)

Reactions in order:
1. D-ribulose-1,5-bisphosphate + dioxygen => 2-phosphoglycolate + 3-phospho-D-glycerate + 2 H+ (EC 1.13.11)
   no enzyme is linked to this step in the database
2. H2O + 2-phosphoglycolate => glycolate + phosphate (EC 3.1.3.18)
   enzyme: phosphoglycolate phosphatase, encoded by Aco021191, Aco008063
3. glycolate + dioxygen => glyoxylate + hydrogen peroxide (EC 1.1.3.15)
   no enzyme is linked to this step in the database
4. glycine + hydroxypyruvate <=> glyoxylate + L-serine (EC 2.6.1.45)
   enzyme: serine-glyoxylate aminotransferase, encoded by Aco003139
5. H+ + hydroxypyruvate + NADH <=> D-glycerate + NAD+ (EC 1.1.1.29)
   no enzyme is linked to this step in the database
6. D-glycerate + ATP => H+ + 3-phospho-D-glycerate + ADP (EC 2.7.1.31)
   enzyme: D-glycerate 3-kinase, encoded by Aco017142
7. glycine + a tetrahydrofolate + NAD+ => a 5,10-methylenetetrahydrofolate + ammonium + CO2 + NADH (EC 1.4.1.27)
   enzyme: gcv system, encoded by Aco008361
   follows step 4
8. L-glutamate + glyoxylate <=> 2-oxoglutarate + glycine (EC 2.6.1.4)
   enzyme: glycine transaminase, encoded by Aco010546, Aco003139
   follows step 3
9. glycine + a 5,10-methylenetetrahydrofolate + H2O <=> L-serine + a tetrahydrofolate (EC 2.1.2.1)
   enzyme: 5,10-methylenetetrahydrofolate:glycine hydroxymethyltransferase, encoded by Aco022206, Aco003268, Aco015835, Aco011251, Aco013317
   follows step 7

Genes (11): Aco021191, Aco008063, Aco003139, Aco017142, Aco008361, Aco010546, Aco022206, Aco003268, Aco015835, Aco011251, Aco013317

The pathway described above is: photorespiration

Identifier: PWY-181
Synonyms: C2 photorespiratory carbon oxidation cycle; PCO cycle
Pathway class: Photosynthesis
Linked pathways: glycolate -> glycolate and glyoxylate degradation II; hydrogen peroxide -> superoxide radicals degradation; 3-phospho-D-glycerate -> Calvin-Benson-Bassham cycle; D-ribulose-1,5-bisphosphate -> Calvin-Benson-Bassham cycle
Evidence in the reference record: computational

Summary (from the reference record of this pathway):
General Information: Rubisco (ribulose bisphosphate carboxylase/oxygenase) is a bifunctional enzyme that catalyzes both the carboxylation and oxygenation of D-ribulose-1,5-bisphosphate (RuBP). The carboxylation process is generally known as CO2 fixation (Calvin-Benson-Bassham cycle) whereas the oxygenation process is known as photorespiration (this pathway). Oxygenation of RuBP leads to the production of one molecule of 3-phospho-D-glycerate and one of 2-phosphoglycolate. The two substrates (O2 and CO2) are competitive with regard to rubisco, so that an increase in CO2 concentration inhibits oxygenation and vice versa. Another important factor influencing the rate of oxygenation is temperature. Photorespiration is enhanced by high temperature. The reasons for this are twofold: (i) as temperatures increase the solubility of CO2 diminishes more rapidly than that of O2 and (ii) the specificity factor (Ω) of Rubisco (which represents a measure of the relative specificity of CO2 with O2) decreases with increasing temperatures between 7°C and 35°C. Under conditions of low CO2 and high O2 concentrations, RuBP is oxidized to 3-phosphoglycerate and 2-phosphoglycolate. The latter cannot be used in the Calvin-Benson-Bassham cycle and, instead, is salvaged in the photorespiration pathway. This salvage pathway involves three types of organelles: chloroplasts, peroxisomes and mitochondria. The main features of this pathway include: (i) the conversion of two-carbon molecule, 2-phosphoglycolate, into glycine; (ii) the decarboxylation of two glycines, which generates serine, CO2 and NH3; and (iii) the conversion of the three-carbon serine into 3-phosphoglycerate, which re-enters the CO2 fixation Calvin-Benson-Bassham cycle. The first step of the pathway involves the dephosphorylation of 2-phosphoglycolate, which not only recycles Pi within the chloroplast but also prevents accumulation of 2-phosphoglycolate, a potent inhibitor of triose-P isomerase (EC 5.3.1.1). In its dephosphorylated form glycolate is exported to the cytoplasm where it is oxidized in the peroxisomes to glyoxylate. The hydrogen peroxide generated during this step is detoxified by catalases (see superoxide radicals degradation; [PMID 15012254]) in the peroxisome. Glyoxylate is then converted into glycine by two different enzymes: serine:glyoxylate aminotransferase (EC 2.6.1.45) and glutamate:glyoxylate aminotransferase (EC 2.6.1.4). The actual desired outcome is the conversion of glyoxylate into hydroxypyruvate, which is the other products of serine:glyoxylate aminotransferase (glyoxylate + L-serine ↔ hydroxypyruvate + glycine). Glycine is in fact converted into serine in the mitochondrion by glycine decarboxylase where it is extremely abundant. Glycine decarboxylase has four different subunit (P, H, T and L), which catalyze the transfer of a methylene group from glycine to tetrahydropteroyl mono-L-glutamate with the concomitant release of NH3 and CO2, and production of NADH. [Note: NH3, which is an extremely valuable resource, is efficiently refixed by glutamine synthetase (EC 6.3.1.2) in the chloroplast. Moreover, the release of CO2 during the formation of serine decreases the overall efficiency of photosynthesis.] The methylene group is then transferred to another glycine molecule to form serine by a serine hydroxylmetyltransferase (EC 2.1.2.1). Back in the peroxisome, serine is used to convert glyoxylate into hydroxypyruvate via serine:glyoxylate aminotransferase (EC 2.6.1.45) as mentioned above. The last of the peroxisome steps consists in the reduction of hydroxypyruvate into D-glycerate by an NADH-dependent hydroxypyruvate reductase. Glycerate is then redirected to the chloroplast where it is phosphorylated to 3-phospho-D-glycerate and reenters the Calvin cycle. The outcome of photorespiration is loss of CO2 and energy in photosynthetic cells. The biological function of photorespiration is not clear. One possibility is that photorespiration is necessary under conditions of high light intensity and low CO2 concentration (i.e. when stomata is closed under water stress) to dissipate excess ATP and reducing power from the photosynthesis light reactions, thus to prevent damage to the photosynthetic apparatus.
